EMBL GEMs Chromobacterium amazonense DSM 26508: Murein Biosynthesis
Organism: Chromobacterium amazonense DSM 26508
11 reactions and 8 genes.
The model file names no subsystems; reactions are grouped by the subsystem or pathway that their identifiers have in BiGG, VMH, KEGG or MetaCyc, so a group may be only a fragment of its pathway.

1. Murein D,D-carboxypeptidase (murein5p3p) (periplasm) (MDDCP5pp), EC 3.4.16.4
   H2O + Two linked disacharide pentapeptide and tripeptide murein units (uncrosslinked, middle of chain) => D-Alanine + Two linked disacharide tetrapeptide and tripeptide murein units (uncrosslinked, middle of chain)  (periplasm)
   Genes: WP_043626467.1 or WP_071109208.1

2. Murein polymerizing transglycosylase (MPTG)
   2 Undecaprenyl-diphospho-N-acetylmuramoyl-(N-acetylglucosamine)-L-ala-D-glu-meso-2,6-diaminopimeloyl-D-ala-D-ala [cytosol] => 2 H+ [cytosol] + 2 Undecaprenyl diphosphate [cytosol] + Two linked disacharide pentapeptide murein units (uncrosslinked, middle of chain) [periplasm]
   Genes: WP_043620522.1 or WP_071109925.1 or (WP_071109137.1 and WP_071109925.1) or (WP_071109137.1 and WP_083340760.1)

3. Murein crosslinking transpeptidase 1A:(A2pm->D-ala) (periplasm) (MCTP1App)
   Two linked disacharide pentapeptide murein units (uncrosslinked, middle of chain) => D-Alanine + Two disacharide linked murein units, pentapeptide crosslinked tetrapeptide (A2pm->D-ala) (middle of chain)  (periplasm)
   Genes: WP_043623761.1 or WP_043623787.1 or WP_071109925.1

4. Murein D,D-carboxypeptidase (murein5px4p) (periplasm) (MDDCP1pp), EC 3.4.16.4
   H2O + Two disacharide linked murein units, pentapeptide crosslinked tetrapeptide (A2pm->D-ala) (middle of chain) => D-Alanine + Two disacharide linked murein units, tetrapeptide corsslinked tetrapeptide (A2pm->D-ala) (middle of chain)  (periplasm)
   Genes: WP_043626467.1 or WP_071109208.1

5. Murein crosslinking transpeptidase 1B:(A2pm->A2pm) (periplasm) (MCTP1Bpp)
   Two linked disacharide pentapeptide murein units (uncrosslinked, middle of chain) => D-Alanyl-D-alanine + Two disacharide linked murein units, pentapeptide corsslinked tripeptide (A2pm->A2pm) (middle of chain)  (periplasm)
   Genes: WP_071109925.1

6. Murein L,D-carboxypeptidase (murein5px3p) (periplasm) (MLDCP3App), EC 3.4.17.13
   H2O + Two disacharide linked murein units, pentapeptide corsslinked tripeptide (A2pm->A2pm) (middle of chain) => D-Alanyl-D-alanine + Two disacharide linked murein units, tripeptide crosslinked tripeptide (A2pm->A2pm) (middle of chain)  (periplasm)

7. Murein D,D-carboxypeptidase (murein5p5p) (periplasm) (MDDCP3pp), EC 3.4.16.4
   H2O + Two linked disacharide pentapeptide murein units (uncrosslinked, middle of chain) => D-Alanine + Two linked disacharide pentapeptide and tetrapeptide murein units (uncrosslinked, middle of chain)  (periplasm)
   Genes: WP_043626467.1 or WP_071109208.1

8. Murein D,D-carboxypeptidase (murein5p4p) (periplasm) (MDDCP4pp), EC 3.4.16.4
   H2O + Two linked disacharide pentapeptide and tetrapeptide murein units (uncrosslinked, middle of chain) => D-Alanine + Two linked disacharide tetrapeptide murein units (uncrosslinked, middle of chain)  (periplasm)
   Genes: WP_043626467.1 or WP_071109208.1

9. Murein polymerizing transglycosylase 2 (three linked units) (MPTG2)
   Undecaprenyl-diphospho-N-acetylmuramoyl-(N-acetylglucosamine)-L-ala-D-glu-meso-2,6-diaminopimeloyl-D-ala-D-ala [cytosol] + Two linked disacharide pentapeptide murein units (uncrosslinked, middle of chain) [periplasm] => H+ [cytosol] + Undecaprenyl diphosphate [cytosol] + Three linked disacharide pentapeptide murein units (uncrosslinked, middle of chain) [periplasm]
   Genes: WP_043620522.1 or WP_071109925.1 or (WP_071109137.1 and WP_071109925.1) or (WP_071109137.1 and WP_083340760.1)

10. Murein crosslinking transpeptidase 1A:(A2pm->D-ala) (periplasm) (MCTP2App)
   Three linked disacharide pentapeptide murein units (uncrosslinked, middle of chain) => 2 D-Alanine + Three disacharide linked murein units (pentapeptide crosslinked tetrapeptide (A2pm->D-ala) tetrapeptide corsslinked tetrapeptide (A2pm->D-ala)) (middle of chain)  (periplasm)
   Genes: WP_043623761.1 or WP_043623787.1 or WP_071109925.1

11. Murein D,D-carboxypeptidase (murein5px4px4p) (periplasm) (MDDCP2pp), EC 3.4.16.4
   H2O + Three disacharide linked murein units (pentapeptide crosslinked tetrapeptide (A2pm->D-ala) tetrapeptide corsslinked tetrapeptide (A2pm->D-ala)) (middle of chain) => D-Alanine + Three disacharide linked murein units (tetrapeptide crosslinked tetrapeptide (A2pm->D-ala) & tetrapeptide corsslinked tetrapeptide (A2pm->D-ala)) (middle of chain)  (periplasm)
   Genes: WP_043626467.1 or WP_071109208.1